superoxide radicals degradation

Organism: Hordeum vulgare subsp. vulgare
Source: BarleyCyc enzyme list, placed on PMN pathways by enzyme name (computationally predicted pathway/genome database)

Reaction steps:
1. 2 superoxide + 2 H+ => hydrogen peroxide + dioxygen (EC 1.15.1.1; SUPEROX-DISMUT-RXN; location: periplasm (sensu Gram-negative Bacteria), cytosol)
   enzyme: superoxide dismutase, encoded by HORVU.MOREX.r3.5HG0484640, HORVU.MOREX.r3.5HG0485300, HORVU.MOREX.r3.4HG0396060, HORVU.MOREX.r3.7HG0649250, HORVU.MOREX.r3.7HG0690270, HORVU.MOREX.r3.2HG0208270, HORVU.MOREX.r3.7HG0640950, HORVU.MOREX.r3.2HG0115300
2. 2 hydrogen peroxide => 2 H2O + dioxygen (EC 1.11.1.6, 1.11.1.21; CATAL-RXN; location: periplasm (sensu Gram-negative Bacteria), cytosol)
   enzyme: catalase, encoded by HORVU.MOREX.r3.4HG0409940, HORVU.MOREX.r3.7HG0751550, HORVU.MOREX.r3.6HG0545480

Genes (11): HORVU.MOREX.r3.5HG0484640, HORVU.MOREX.r3.5HG0485300, HORVU.MOREX.r3.4HG0396060, HORVU.MOREX.r3.7HG0649250, HORVU.MOREX.r3.7HG0690270, HORVU.MOREX.r3.2HG0208270, HORVU.MOREX.r3.7HG0640950, HORVU.MOREX.r3.2HG0115300, HORVU.MOREX.r3.4HG0409940, HORVU.MOREX.r3.7HG0751550, HORVU.MOREX.r3.6HG0545480

Identifier: DETOX1-PWY
Synonyms: removal of superoxide radicals
Pathway class: Reactive Oxygen Species Degradation
Part of: reactive oxygen species degradation
Evidence in the reference record: experimental

Summary (from the reference record of this pathway):
General background: All organisms living in an aerobic environment are exposed to reactive oxygen species (ROS) that are formed through metabolic processes and various environmental stresses such as drought, air pollutants, UV light and high light intensities, chilling temperatures and external chemicals [PMID 11997379]. ROS such as superoxide- and hydroxyl radicals as well as hydrogen peroxide can cause significant damage to cell organelles accommodating vital metabolic processes such as photosynthesis and respiration. Plants have developed a defense system to face oxidative stress and scavenge oxidative radicals in form of enzymes that can detoxify ROS, such as superoxide dismutase (SOD) and catalase (CAT) (this pathway). Active oxygen species are produced during the beta-oxidation of fatty acids or as a result of photorespiration [PMID 8819328]. Arabidopsis thaliana, a member of the mustard family (oilseed plants) stores energy reserves preliminary as lipids that undergo β-oxidation during germination. As a result of that metabolic process H2O2 is produced which is detoxified by catalase. Superoxide radicals are by-products of any electron chain operating in plant cells which are disposed by superoxide dismutase. As a result ROS can be found in any compartment of the cell and plants have developed small gene families encoding for SOD and CAT that are operating in the various cell compartments [PMID 9765550] [PMID 9214587]. About the pathway: SOD's represent the first line of defense against ROS converting superoxide radicals to hydrogen peroxide and water. SOD's are differentiated with regard to their metal cofactor. There are iron-dependent, manganese-dependent and copper/zinc-dependent SOD's found in plants which differ not only by their metal cofactor but also by their subcellular location. FeSOD's are located in chloroplasts and are regarded as the most ancient SOD group. MnSOD's are found in the mitochondrion and the peroxisome and are structurally very similar to FeSOD's. The last group, the Cu-ZnSOD's operates in chloroplasts, the cytosol and even extracellular space. They are structurally very different from the other two SOD groups because of the different electrical properties of copper in comparison to iron or manganese that caused a major structural change of the protein [PMID 11997379]. To date seven SOD's have been identified Arabidopsis, three of them iron-dependent, three having copper as metal cofactor and one manganese-dependent SOD [PMID 1731963] [PMID 2263641] [PMID 9765550]. It has been demonstrated that a copper-chaperone (AtCCS, At1g12520) is crucial for the activation of all three Cu/Zn-dependent SOD's in Arabdiopsis. The SOD holoenzyme usually constitutes either a homodimer or a homotetramer. However, the exact composition of the SOD's in Arabidopsis is currently not known and remains to be verified (here displayed as polypeptides). Catalase is second in the defense line against active oxygen converting hydrogen peroxide into water and oxygen. Three genes encoding subunits of catalase and at least 6 catalase isoenzymes have been identified in Arabidopsis so far [PMID 12232134] [PMID 9214587] [PMID 8819328] [PMID 8668130]. Besides their implication in detoxifying ROS, catalase is thought to play a role in the signal transduction pathway in plants leading to the development of SAR (systemic aquired resistance) [PMID 7953568]. The functional protein of catalase is a tetramer but the question whether it exists as homo- or heterotetramer of the corresponding subunits remains to be investigated.
